DTTP biosynthesis in Stutzerimonas degradans

Class: Pyrimidine metabolism. Proteins placed by automatic annotation (unreviewed entries).

Member: thymidylate synthase (EC 2.1.1.45). Genes: thyA (CXK95_05795, A0A1S8F1Q1)
  dUMP + (6R)-5,10-methylene-5,6,7,8-tetrahydrofolate = 7,8-dihydrofolate + dTMP [RHEA:12104]
